Tricarboxylic acid cycle in Intrasporangium chromatireducens Q5-1

Class: Carbohydrate metabolism. Proteins placed by automatic annotation (unreviewed entries).

Sub-pathway: (S)-malate from fumarate
Step 1 of 1: fumarate hydratase (EC 4.2.1.2). Genes: aspA (N864_01290, W9GIP1)
  (S)-malate = fumarate + H2O [RHEA:12460]

Sub-pathway: isocitrate from oxaloacetate
Step 1 of 2: citrate synthase (unknown stereospecificity) (EC 2.3.3.16); citrate (Si)-synthase (EC 2.3.3.1). Genes: N864_04635 (W9GJS6), N864_01170 (W9GRM4)
  oxaloacetate + acetyl-CoA + H2O = citrate + CoA + H(+) [RHEA:16845]
Step 2 of 2: aconitate hydratase (EC 4.2.1.3). Genes: acnA (N864_20360, W9GJZ3), acnA (N864_08725, W9GMF4)
  citrate = D-threo-isocitrate [RHEA:10336]

Sub-pathway: succinyl-CoA from 2-oxoglutarate (dehydrogenase route)
Step 1 of 1: dihydrolipoyllysine-residue succinyltransferase (EC 2.3.1.61); oxoglutarate dehydrogenase (succinyl-transferring) (EC 1.2.4.2). Genes: kgd (N864_19330, W9GLB6)
  N(6)-[(R)-dihydrolipoyl]-L-lysyl-[protein] + succinyl-CoA = N(6)-[(R)-S(8)-succinyldihydrolipoyl]-L-lysyl-[protein] + CoA [RHEA:15213]
  N(6)-[(R)-lipoyl]-L-lysyl-[protein] + 2-oxoglutarate + H(+) = N(6)-[(R)-S(8)-succinyldihydrolipoyl]-L-lysyl-[protein] + CO2 [RHEA:12188]

Sub-pathway: succinate from succinyl-CoA (ligase route)
Step 1 of 1: succinate--CoA ligase (ADP-forming) (EC 6.2.1.5); succinate--CoA ligase (GDP-forming) (EC 6.2.1.4). Genes: sucC (N864_00030, W9GMG0), sucD (N864_00035, W9GQV3)
  succinate + ATP + CoA = succinyl-CoA + ADP + phosphate [RHEA:17661]
  GTP + succinate + CoA = succinyl-CoA + GDP + phosphate [RHEA:22120]

Not placed at a step:
Other members. Genes: N864_20160 (W9G9K5)
